# Arabinogalactan biosynthesis - Mycobacterium - Kribbella flavida
KEGG pathway kfl00572
Organism: Kribbella flavida (Prokaryotes > Bacteria > Actinomycetota > Kribbella)
Genes are placed on KEGG's reference pathway by orthology. The organism may not use every step.
Class: Metabolism > Glycan biosynthesis and metabolism

Reactions
- Decaprenol phosphate + UDP-N-acetyl-D-glucosamine => GlcNAc-pyrophosphoryldecaprenol. UDP-N-acetyl-D-glucosamine + Decaprenol phosphate <=> UMP + GlcNAc-pyrophosphoryldecaprenol (R12075, EC 2.7.8.35). Catalysed by UDP-GlcNAc:undecaprenyl-phosphate/decaprenyl-phosphate GlcNAc-1-phosphate transferase: Kfla_5055.

Other genes on the map
- Kfla_3096: coagulation factor 5/8 type domain protein [K16648; EC 2.4.2.-]
